EMBL GEMs Clostridium oryzae DSM 28571: Histidine metabolism
Organism: Clostridium oryzae DSM 28571
13 reactions and 15 genes.
The model file names no subsystems; reactions are grouped by the subsystem or pathway that their identifiers have in BiGG, VMH, KEGG or MetaCyc, so a group may be only a fragment of its pathway.

- ATP + Alpha-D-Ribose 5-phosphate <=> AMP + H+ + 5-Phospho-alpha-D-ribose 1-diphosphate in the cytosol. Phosphoribosylpyrophosphate synthetase (EC 2.7.6.1), encoded by WP_079424884.1 or WP_079426204.1 or WP_079427905.1.
- ATP + 5-Phospho-alpha-D-ribose 1-diphosphate => Diphosphate + 1-(5-Phosphoribosyl)-ATP in the cytosol. ATP phosphoribosyltransferase (EC 2.4.2.17), encoded by WP_079424324.1.
- H2O + 1-(5-Phosphoribosyl)-ATP => H+ + Diphosphate + 1-(5-Phosphoribosyl)-AMP in the cytosol. Phosphoribosyl-ATP pyrophosphatase (EC 3.6.1.31), encoded by WP_079424308.1.
- H2O + 1-(5-Phosphoribosyl)-AMP => 1-(5-Phosphoribosyl)-5-[(5-phosphoribosylamino)methylideneamino]imidazole-4-carboxamide in the cytosol. Phosphoribosyl-AMP cyclohydrolase (EC 3.5.4.19), encoded by WP_079424311.1.
- 1-(5-Phosphoribosyl)-5-[(5-phosphoribosylamino)methylideneamino]imidazole-4-carboxamide <=> 5-[(5-phospho-1-deoxyribulos-1-ylamino)methylideneamino]-1-(5-phosphoribosyl)imidazole-4-carboxamide in the cytosol. 1-(5-phosphoribosyl)-5-[(5-phosphoribosylamino)methylideneamino)imidazole-4-carboxamide isomerase (EC 5.3.1.16), encoded by WP_079424227.1.
- L-Glutamine + 5-[(5-phospho-1-deoxyribulos-1-ylamino)methylideneamino]-1-(5-phosphoribosyl)imidazole-4-carboxamide => 5-Amino-1-(5-Phospho-D-ribosyl)imidazole-4-carboxamide + D-erythro-1-(Imidazol-4-yl)glycerol 3-phosphate + L-Glutamate + H+ in the cytosol. Imidazole-glycerol-3-phosphate synthase (EC 4.1.3.-), encoded by WP_079424313.1 and WP_079424318.1.
- D-erythro-1-(Imidazol-4-yl)glycerol 3-phosphate => H2O + 3-(Imidazol-4-yl)-2-oxopropyl phosphate in the cytosol. Imidazoleglycerol-phosphate dehydratase (EC 4.2.1.19), encoded by WP_079424320.1.
- L-Glutamate + 3-(Imidazol-4-yl)-2-oxopropyl phosphate => 2-Oxoglutarate + L-Histidinol phosphate in the cytosol. Histidinol-phosphate transaminase (EC 2.6.1.9), encoded by WP_079424316.1.
- H2O + L-Histidinol phosphate => L-Histidinol + Phosphate in the cytosol. Histidinol-phosphatase (EC 3.1.3.15), encoded by WP_079422528.1.
- H2O + L-Histidinol + 2 NAD+ => 3 H+ + L-Histidine + 2 NADH in the cytosol. Histidinol dehydrogenase (EC 1.1.1.23), encoded by WP_079424322.1.
- L-Histidine => Ammonium + Urocanate in the cytosol. Histidase r (EC 4.3.1.3), encoded by WP_079423362.1.
- H2O + Urocanate => 4-Imidazolone-5-propanoate in the cytosol. Urocanase (EC 4.2.1.49), no gene assigned.
- H2O + 4-Imidazolone-5-propanoate => H+ + N-Formimidoyl-L-glutamate in the cytosol. Imidazolonepropionase (EC 3.5.2.7), encoded by WP_079427470.1.

Genes: WP_079424324.1, WP_079423362.1, WP_079424322.1, WP_079422528.1, WP_079424316.1, WP_079424313.1, WP_079424318.1, WP_079424320.1, WP_079427470.1, WP_079424311.1, WP_079424308.1, WP_079424227.1, WP_079424884.1, WP_079426204.1, WP_079427905.1